Organism: Streptomyces jumonjinensis. Proteins placed by automatic annotation (unreviewed entries).

Sub-pathway: D-ribose 5-phosphate from beta-D-ribopyranose
Step 2 of 2: ribokinase (EC 2.7.1.15). Genes: rbsK (FF041_08810, A0A646KDG7), rbsK (FF041_24300, A0A646KMA0)
  D-ribose + ATP = D-ribose 5-phosphate + ADP + H(+) [RHEA:13697]

Pathway: D-ribose degradation (carbohydrate metabolism) in Streptomyces jumonjinensis.
